Glycolysis in Streptomyces parvus

Class: Carbohydrate degradation. Proteins placed by automatic annotation (unreviewed entries).

Sub-pathway: D-glyceraldehyde 3-phosphate and glycerone phosphate from D-glucose
Step 2 of 4: glucose-6-phosphate isomerase (EC 5.3.1.9). Genes: pgi (FY004_21640, A0A5D4J434)
  alpha-D-glucose 6-phosphate = beta-D-fructose 6-phosphate [RHEA:11816]
Step 3 of 4: 6-phosphofructokinase (EC 2.7.1.11). Genes: pfkA (FY004_37285, A0A5D4HZI6), pfkA (FY004_07840, A0A5D4JHW1)
  beta-D-fructose 6-phosphate + ATP = beta-D-fructose 1,6-bisphosphate + ADP + H(+) [RHEA:16109]
Step 4 of 4: fructose-bisphosphate aldolase (EC 4.1.2.13). Genes: fbaA (FY004_28100, A0A5D4INA0)
  beta-D-fructose 1,6-bisphosphate = D-glyceraldehyde 3-phosphate + dihydroxyacetone phosphate [RHEA:14729]

Sub-pathway: D-glyceraldehyde 3-phosphate from glycerone phosphate
Step 1 of 1: triose-phosphate isomerase (EC 5.3.1.1). Genes: tpiA (FY004_39330, A0A5D4HDF6)
  D-glyceraldehyde 3-phosphate = dihydroxyacetone phosphate [RHEA:18585]

Sub-pathway: pyruvate from D-glyceraldehyde 3-phosphate
Step 2 of 5: phosphoglycerate kinase (EC 2.7.2.3). Genes: pgk (FY004_39335, A0A5D4HG76), FY004_33740 (A0A5D4IAM9)
  (2R)-3-phosphoglycerate + ATP = (2R)-3-phospho-glyceroyl phosphate + ADP [RHEA:14801]
Step 3 of 5: phosphoglycerate mutase (2,3-diphosphoglycerate-dependent) (EC 5.4.2.11); phosphoglycerate mutase (2,3-diphosphoglycerate-independent) (EC 5.4.2.12). Genes: gpmA (FY004_09890, A0A5D4JGQ3)
  (2R)-2-phosphoglycerate = (2R)-3-phosphoglycerate [RHEA:15901]
Step 4 of 5: phosphopyruvate hydratase (EC 4.2.1.11). Genes: eno (FY004_32035, A0A5D4IDU2), eno (FY004_18920, A0A5D4J9D3)
  (2R)-2-phosphoglycerate = phosphoenolpyruvate + H2O [RHEA:10164]
Step 5 of 5: pyruvate kinase (EC 2.7.1.40). Genes: pyk (FY004_35605, A0A5D4I2R3), pyk (FY004_22760, A0A5D4J092)
  pyruvate + ATP = phosphoenolpyruvate + ADP + H(+) [RHEA:18157]
